EMBL GEMs Bacteroides faecichinchillae JCM 17102: Glycine and Serine Metabolism
Organism: Bacteroides faecichinchillae JCM 17102
9 reactions and 9 genes.
The model file names no subsystems; reactions are grouped by the subsystem or pathway that their identifiers have in BiGG, VMH, KEGG or MetaCyc, so a group may be only a fragment of its pathway.

1. D-serine dehydrogenase
   NADP+ + D-Serine ⇌ 2-Aminomalonate semialdehyde + H+ + NADPH  (cytosol)
   Genes: WP_025075631.1

2. L-serine dehydrogenase, EC 1.1.1.276
   NADP+ + L-Serine ⇌ 2-Aminomalonate semialdehyde + H+ + NADPH  (cytosol)
   Genes: WP_025075631.1

3. Glycerate kinase, EC 2.7.1.31
   ATP + (R)-Glycerate → D-Glycerate 2-phosphate + ADP + H+  (cytosol)
   Genes: WP_025074440.1

4. Phosphoglycerate dehydrogenase, EC 1.1.1.95
   3-Phospho-D-glycerate + NAD+ → 3-Phosphohydroxypyruvate + H+ + NADH  (cytosol)
   Genes: WP_025074242.1

5. Phosphoserine transaminase, EC 2.6.1.52
   3-Phosphohydroxypyruvate + L-Glutamate → 2-Oxoglutarate + O-Phospho-L-serine  (cytosol)
   Genes: WP_025074243.1

6. Phosphoserine phosphatase (L-serine), EC 3.1.3.3
   H2O + O-Phospho-L-serine → Phosphate + L-Serine  (cytosol)
   Genes: WP_025075330.1

7. Glycine hydroxymethyltransferase, reversible, EC 2.1.2.1
   L-Serine + 5,6,7,8-Tetrahydrofolate ⇌ Glycine + H2O + 5,10-Methylenetetrahydrofolate  (cytosol)
   Genes: WP_025073608.1

8. Glycine C-acetyltransferase, EC 2.3.1.37
   Acetyl-CoA + Glycine ⇌ L-2-Amino-3-oxobutanoate + CoA  (cytosol)
   Genes: WP_025074142.1 or WP_025076192.1

9. L-serine deaminase, EC 4.3.1.19
   L-Serine → Ammonium + Pyruvate  (cytosol)
   Genes: WP_025076229.1

Genes: WP_025075631.1, WP_025073608.1, WP_025074142.1, WP_025076192.1, WP_025074440.1, WP_025074242.1, WP_025074243.1, WP_025075330.1, WP_025076229.1